Organism: Maribacter aquivivus. Proteins placed by automatic annotation (unreviewed entries).

Other members. Genes: efp (SAMN04488007_2187, A0A1M6Q5B9)

Pathway: polypeptide chain elongation (protein biosynthesis) in Maribacter aquivivus.
